Organism: Brassica oleracea
Source: MapMan bin assignment (PLAZA 5.0)

Genes assigned to this bin (1):
- BolC5t29205H

MapMan bin: Chromatin organisation > DNA methylation > RNA-independent DNA methylation > ASI1-AIPP1-EDM2 chromatin silencing regulator complex > component AIPP1/EDM3
Identifier: 12.5.2.5.2
Parent bin: Chromatin organisation > DNA methylation > RNA-independent DNA methylation > ASI1-AIPP1-EDM2 chromatin silencing regulator complex
